Protein biosynthesis > ribosome biogenesis > small ribosomal subunit (SSU) > SSU proteome > component RPS7
Prasinoderma coloniale, MapMan bin assignment (PLAZA 5.0)

Identifier: 17.1.3.1.8
Parent bin: Protein biosynthesis > ribosome biogenesis > small ribosomal subunit (SSU) > SSU proteome

Genes assigned to this bin (1):
- PRCOL_00006379
